IMP biosynthesis via salvage pathway in Aspergillus fumigatus Af293

Class: Purine metabolism. Proteins placed by automatic annotation (unreviewed entries).

Other members. Genes: AFUA_8G02860 (Q4WBM9)
